A KEGG organism pathway
Organism: Brevibacillus ruminantium (Prokaryotes > Bacteria > Bacilli > Brevibacillus)
Genes are placed on KEGG's reference pathway by orthology. The organism may not use every step.

[Interactions and regulation (reference wiring, genes placed by orthology)]
beta-Lactam antibiotics inhibits NDK47_07880 [mrcA], NDK47_07325 [pbp2A], the complex of NDK47_05105 [acrB] group (NDK47_05105 [acrB], NDK47_06230 [acrB], NDK47_14205 [acrB], NDK47_14830 [acrB], NDK47_25805 [acrB]) + NDK47_02150 [acrA] group (NDK47_02150 [acrA], NDK47_05100 [acrA], NDK47_06225 [acrA], NDK47_14200 [acrA], NDK47_14835 [acrA], NDK47_20075 [acrA], NDK47_25810 [acrA]) and NDK47_07705 [abcA].
beta-Lactam antibiotics indirectly activates NDK47_02990 [oppA] group (NDK47_02990 [oppA], NDK47_02995 [oppA], NDK47_03000 [oppA], NDK47_03030 [oppA], NDK47_09040 [oppA], NDK47_15580 [oppA], NDK47_17390 [oppA], NDK47_20490 [oppA], NDK47_09020 [oppB], NDK47_15575 [oppB], NDK47_18760 [oppB], NDK47_09025 [oppC], NDK47_15570 [oppC], NDK47_18755 [oppC], NDK47_09030 [oppD], NDK47_15565 [oppD], NDK47_18750 [oppD], NDK47_20725 [oppD], NDK47_09035 [oppF], NDK47_15560 [oppF], NDK47_18745 [oppF], NDK47_20730 [oppF]).
beta-Lactam antibiotics activates NDK47_01180 [blaR1]/NDK47_11135 [blaR1]/NDK47_25835 [blaR1].
NDK47_01180 [blaR1]/NDK47_11135 [blaR1]/NDK47_25835 [blaR1] inhibits NDK47_01185 [blaI] group (NDK47_01185 [blaI], NDK47_04380 [blaI], NDK47_11140 [blaI], NDK47_21100 [blaI], NDK47_25830 [blaI]).
NDK47_02990 [oppA] group indirectly activates nagZ/NDK47_06755 [nagZ].
nagZ/NDK47_06755 [nagZ] indirectly inhibits NDK47_01185 [blaI] group.

[Genes]
nagZ (NDK47_03750): beta-N-acetylhexosaminidase [K01207; EC 3.2.1.52]
NDK47_06755: glycoside hydrolase family 3 protein [K01207; EC 3.2.1.52]
NDK47_02990: peptide ABC transporter substrate-binding protein [K15580]
NDK47_02995: peptide ABC transporter substrate-binding protein [K15580]
NDK47_03000: peptide ABC transporter substrate-binding protein [K15580]
NDK47_03030: peptide ABC transporter substrate-binding protein [K15580]
NDK47_09040: peptide ABC transporter substrate-binding protein [K15580]
NDK47_15580: peptide ABC transporter substrate-binding protein [K15580]
NDK47_17390: peptide ABC transporter substrate-binding protein [K15580]
NDK47_20490: peptide ABC transporter substrate-binding protein [K15580]
NDK47_09020: ABC transporter permease [K15581]
NDK47_15575: ABC transporter permease [K15581]
NDK47_18760: ABC transporter permease [K15581]
NDK47_09025: ABC transporter permease [K15582]
NDK47_15570: ABC transporter permease [K15582]
NDK47_18755: ABC transporter permease [K15582]
NDK47_09030: ABC transporter ATP-binding protein [K15583]
NDK47_15565: ABC transporter ATP-binding protein [K15583]
NDK47_18750: ABC transporter ATP-binding protein [K15583]
NDK47_20725: ABC transporter ATP-binding protein [K15583]
NDK47_09035: dipeptide ABC transporter ATP-binding protein [K10823]
NDK47_15560: ATP-binding cassette domain-containing protein [K10823]
NDK47_18745: ATP-binding cassette domain-containing protein [K10823]
NDK47_20730: ATP-binding cassette domain-containing protein [K10823]
NDK47_01180: peptidoglycan DD-metalloendopeptidase family protein [K02172]
NDK47_11135: hypothetical protein [K02172]
NDK47_25835: M56 family metallopeptidase [K02172]
NDK47_01185: BlaI/MecI/CopY family transcriptional regulator [K02171]
NDK47_04380: BlaI/MecI/CopY family transcriptional regulator [K02171]
NDK47_11140: BlaI/MecI/CopY family transcriptional regulator [K02171]
NDK47_21100: BlaI/MecI/CopY family transcriptional regulator [K02171]
NDK47_25830: BlaI/MecI/CopY family transcriptional regulator [K02171]
NDK47_02150: efflux RND transporter periplasmic adaptor subunit [K03585]
NDK47_05100: efflux RND transporter periplasmic adaptor subunit [K03585]
NDK47_06225: efflux RND transporter periplasmic adaptor subunit [K03585]
NDK47_14200: efflux RND transporter periplasmic adaptor subunit [K03585]
NDK47_14835: efflux RND transporter periplasmic adaptor subunit [K03585]
NDK47_20075: efflux RND transporter periplasmic adaptor subunit [K03585]
NDK47_25810: efflux RND transporter periplasmic adaptor subunit [K03585]
NDK47_05105: efflux RND transporter permease subunit [K18138]
NDK47_06230: efflux RND transporter permease subunit [K18138]
NDK47_14205: efflux RND transporter permease subunit [K18138]
NDK47_14830: efflux RND transporter permease subunit [K18138]
NDK47_25805: efflux RND transporter permease subunit [K18138]
NDK47_07705: ABC transporter ATP-binding protein/permease [K18104; EC 7.6.2.2]
NDK47_07880: transglycosylase domain-containing protein [K05366; EC 2.4.99.28, 3.4.16.4]
NDK47_07325: PBP1A family penicillin-binding protein [K12555; EC 2.4.99.28, 3.4.16.4]

Name of this pathway: beta-Lactam resistance - Brevibacillus ruminantium
KEGG pathway brum01501
Class: Human Diseases > Drug resistance: antimicrobial

The beta-lactam antibiotics are the most widely used group of antibiotics, which exert their effect by interfering with the structural crosslinking of peptidoglycans in bacterial cell walls. Over the past decades, a rapid increase in the number of beta-lactam-resistant clinical isolates is observed. Bacterial resistance to beta-lactam antibiotics can be achieved by any of the following strategies: producing inactivating enzymes called beta-lactamases, altering the beta-lactam targets of penicillin-binding proteins (PBPs), reducing transport of beta-lactams into the periplasmic space via changes in porins, and using the mechanisms for exclusion of beta-lactams by way of efflux pumps. Resistance may result from intrinsic properties of organisms, through gene mutations, and through plasmid- and transposon-specified genes.
